# Selenocompound metabolism - Geobacter pickeringii
KEGG pathway gpi00450
Organism: Geobacter pickeringii (Prokaryotes > Bacteria > Thermodesulfobacteriota > Geobacter)
Projected from a reference pathway through KEGG orthologs, so not all of it need apply to this organism.
Class: Metabolism > Metabolism of other amino acids

## Reactions
- L-Selenocysteine => L-Alanine + Hydrogen selenide. L-Selenocysteine + Reduced acceptor <=> Hydrogen selenide + L-Alanine + Acceptor (R03599, EC 4.4.1.16). Catalysed by cysteine desulfurase / selenocysteine lyase: GPICK_06270.
- Hydrogen selenide => Selenophosphoric acid. ATP + Hydrogen selenide + H2O <=> AMP + Selenophosphoric acid + Orthophosphate (R03595, EC 2.7.9.3). Catalysed by selenide, water dikinase: GPICK_01160.
- L-Seryl-tRNA(Sec) + Selenophosphoric acid => L-Selenocysteinyl-tRNA(Sec). L-Seryl-tRNA(Sec) + Selenophosphoric acid <=> L-Selenocysteinyl-tRNA(Sec) + Orthophosphate (R08219, EC 2.9.1.1). Catalysed by L-seryl-tRNA(Ser) seleniumtransferase: GPICK_00300.
- Selenate => Adenylyl selenate. ATP + Selenate <=> Diphosphate + Adenylyl selenate (R04929, EC 2.7.7.4). Catalysed by sulfate adenylyltransferase subunit 1: GPICK_12710; sulfate adenylyltransferase subunit 2: GPICK_12705.
- L-Selenocysteine => L-Selenocystathionine. O-Phosphorylhomoserine + L-Selenocysteine <=> L-Selenocystathionine + Orthophosphate (R04944, EC 2.5.1.48). Catalysed by cystathionine gamma-synthase: GPICK_12110.
- L-Selenocystathionine => Selenohomocysteine. L-Selenocystathionine + H2O <=> Selenohomocysteine + Ammonia + Pyruvate (R04941, EC 4.4.1.13). Catalysed by cysteine-S-conjugate beta-lyase: GPICK_12105; cysteine-S-conjugate beta-lyase: GPICK_07520.
- Selenohomocysteine => L-Selenomethionine. Selenohomocysteine + 5-Methyltetrahydropteroyltri-L-glutamate <=> L-Selenomethionine + Tetrahydropteroyltri-L-glutamate (R09365, EC 2.1.1.13). Catalysed by 5-methyltetrahydrofolate--homocysteine methyltransferase: GPICK_02885; methionine synthase / methylenetetrahydrofolate reductase (NADH): GPICK_02780.
- L-Selenomethionine => Selenomethionyl-tRNA(Met). ATP + L-Selenomethionine + tRNA(Met) <=> AMP + Diphosphate + Selenomethionyl-tRNA(Met) (R04773, EC 6.1.1.10). Catalysed by methionyl-tRNA synthetase: GPICK_10330.
- L-Selenocysteine => L-Selenocystathionine. O-Succinyl-L-homoserine + L-Selenocysteine <=> L-Selenocystathionine + Succinate (R04946, EC 2.5.1.48). Catalysed by cystathionine gamma-synthase: GPICK_12110.
- Selenite => Hydrogen selenide. Hydrogen selenide + 3 NADP+ + 3 H2O <=> Selenite + 3 NADPH + 5 H+ (R03596, EC 1.8.1.9). Catalysed by thioredoxin reductase (NADPH): GPICK_14040.
- Methylselenic acid => Methaneselenol. 2 NADPH + 2 H+ + Methylselenic acid <=> 2 NADP+ + 2 H2O + Methaneselenol (R09372, EC 1.8.1.9). Catalysed by thioredoxin reductase (NADPH): GPICK_14040.
